Generation of precursor metabolites and energy

Organism: Dioscorea rotundata
Source: Plant Reactome R-DRO-2961031; GO: generation of precursor metabolites and energy (GO:0006091)

Inferred computationally, by protein orthology, from the curated rice pathway; names of forms and residue numbers follow that pathway's proteins.

Part of: Metabolism and regulation
Child pathways:
- Mitochondrial pyruvate metabolism
- TCA cycle (plant)

Participating genes (sub-pathways included) (21): DRNTG_00132, DRNTG_06951, DRNTG_15911, DRNTG_16942, DRNTG_21665, LOC120258344, LOC120258440, LOC120261411, LOC120263376, LOC120267499, LOC120267516, LOC120270518, LOC120275433, LOC120275608, LOC120275968, LOC120276263, LOC120277097, LOC120278135, LOC120278724, LOC120280651, LOC120282153